# Lipoic acid metabolism - Erwinia pyrifoliae DSM 12163
KEGG pathway epr00785
Organism: Erwinia pyrifoliae DSM 12163 (Prokaryotes > Bacteria > Enterobacteria > Erwinia)
Derived from the reference map by orthology, which does not show that the pathway is active here.
Class: Metabolism > Metabolism of cofactors and vitamins

Pyruvate oxidation, pyruvate => acetyl-CoA (module M00307, complete in this genome)
Step 1: Pyruvate + Thiamin diphosphate => 2-(alpha-Hydroxyethyl)thiamine diphosphate. Pyruvate + Thiamin diphosphate <=> 2-(alpha-Hydroxyethyl)thiamine diphosphate + CO2 (R00014, EC 1.2.4.1). Catalysed by pyruvate dehydrogenase E1 component: aceE (EPYR_00834).
Step 2: 2-(alpha-Hydroxyethyl)thiamine diphosphate + Enzyme N6-(lipoyl)lysine <=> [Dihydrolipoyllysine-residue acetyltransferase] S-acetyldihydrolipoyllysine + Thiamin diphosphate (R03270, EC 1.2.4.1). Catalysed by pyruvate dehydrogenase E1 component: aceE.
Step 3: [Dihydrolipoyllysine-residue acetyltransferase] S-acetyldihydrolipoyllysine => Acetyl-CoA + Enzyme N6-(dihydrolipoyl)lysine. Acetyl-CoA + Enzyme N6-(dihydrolipoyl)lysine <=> CoA + [Dihydrolipoyllysine-residue acetyltransferase] S-acetyldihydrolipoyllysine (R02569, EC 2.3.1.12). Catalysed by pyruvate dehydrogenase E2 component (dihydrolipoyllysine-residue acetyltransferase): aceF (EPYR_00835).
- Alternative to steps 1-3: Pyruvate => Acetyl-CoA. Pyruvate + CoA + NAD+ <=> Acetyl-CoA + CO2 + NADH + H+ (R00209, EC 1.2.1.104). Catalysed by pyruvate dehydrogenase E1 component: aceE; dihydrolipoyl dehydrogenase: lpdA (EPYR_00836); pyruvate dehydrogenase E2 component (dihydrolipoyllysine-residue acetyltransferase): aceF.
Step 4: Enzyme N6-(dihydrolipoyl)lysine <=> Enzyme N6-(lipoyl)lysine. Enzyme N6-(dihydrolipoyl)lysine + NAD+ <=> Enzyme N6-(lipoyl)lysine + NADH + H+ (R07618, EC 1.8.1.4). Catalysed by dihydrolipoyl dehydrogenase: lpdA.

Lipoic acid biosynthesis, plants and bacteria, octanoyl-ACP => dihydrolipoyl-E2/H (module M00881, complete in this genome)
Step 1: Octanoyl-[acp] => [Lipoyl-carrier protein E2]-N6-octanoyl-L-lysine. Octanoyl-[acp] + Lipoyl-carrier protein E2 <=> [Lipoyl-carrier protein E2]-N6-octanoyl-L-lysine + Acyl-carrier protein (R12427, EC 2.3.1.181). Catalysed by lipoyl(octanoyl) transferase: lipB (EPYR_02697).
Step 2: [Lipoyl-carrier protein E2]-N6-octanoyl-L-lysine => Enzyme N6-(dihydrolipoyl)lysine. [Lipoyl-carrier protein E2]-N6-octanoyl-L-lysine + [Fe-S] cluster scaffold protein carrying a [4Fe-4S]2+ cluster + 2 S-Adenosyl-L-methionine + 2 Reduced [2Fe-2S] ferredoxin + 8 H+ <=> Enzyme N6-(dihydrolipoyl)lysine + [Fe-S] cluster scaffold protein + 2 Hydrogen sulfide + 4 Fe2+ + 2 L-Methionine + 2 5'-Deoxyadenosine + 2 Oxidized [2Fe-2S] ferredoxin (R12423, EC 2.8.1.8). Catalysed by lipoyl synthase: lipA (EPYR_02698).
Step 3: From the substrate of step 1: Octanoyl-[acp] => [Glycine cleavage system H]-N6-octanoyl-L-lysine. Octanoyl-[acp] + Glycine cleavage system H <=> [Glycine cleavage system H]-N6-octanoyl-L-lysine + Acyl-carrier protein (R12428, EC 2.3.1.181). Catalysed by lipoyl(octanoyl) transferase: lipB.
Step 4: [Glycine cleavage system H]-N6-octanoyl-L-lysine => Dihydrolipoylprotein. [Glycine cleavage system H]-N6-octanoyl-L-lysine + [Fe-S] cluster scaffold protein carrying a [4Fe-4S]2+ cluster + 2 S-Adenosyl-L-methionine + 2 Reduced [2Fe-2S] ferredoxin + 8 H+ <=> Dihydrolipoylprotein + [Fe-S] cluster scaffold protein + 2 Hydrogen sulfide + 4 Fe2+ + 2 L-Methionine + 2 5'-Deoxyadenosine + 2 Oxidized [2Fe-2S] ferredoxin (R12424, EC 2.8.1.8). Catalysed by lipoyl synthase: lipA.

Glycine cleavage system (module M00621, complete in this genome)
Step 1: Glycine + Lipoylprotein <=> [Protein]-S8-aminomethyldihydrolipoyllysine + CO2 (R03425, EC 1.4.4.2). Catalysed by glycine cleavage system P protein (glycine dehydrogenase): gcvP (EPYR_03178).
Step 2: [Protein]-S8-aminomethyldihydrolipoyllysine + Tetrahydrofolate <=> Dihydrolipoylprotein + 5,10-Methylenetetrahydrofolate + Ammonia (R04125, EC 2.1.2.10). Catalysed by glycine cleavage system T protein (aminomethyltransferase): gcvT (EPYR_03180).
Step 3: Dihydrolipoylprotein <=> Lipoylprotein. Dihydrolipoylprotein + NAD+ <=> Lipoylprotein + NADH + H+ (R03815, EC 1.8.1.4). Catalysed by dihydrolipoyl dehydrogenase: lpdA.
Step 4: From the substrate of step 2: Glycine + Tetrahydrofolate => Ammonia + 5,10-Methylenetetrahydrofolate. Glycine + Tetrahydrofolate + NAD+ <=> 5,10-Methylenetetrahydrofolate + Ammonia + CO2 + NADH + H+ (R01221, EC 1.4.1.27). Catalysed by glycine cleavage system P protein (glycine dehydrogenase): gcvP; dihydrolipoyl dehydrogenase: lpdA; glycine cleavage system T protein (aminomethyltransferase): gcvT; glycine cleavage system H protein: gcvH (EPYR_03179).

Further reactions
- 2-Oxoglutarate + Thiamin diphosphate => 3-Carboxy-1-hydroxypropyl-ThPP. 2-Oxoglutarate + Thiamin diphosphate <=> 3-Carboxy-1-hydroxypropyl-ThPP + CO2 (R00621, EC 1.2.4.2). Catalysed by 2-oxoglutarate dehydrogenase E1 component: sucA (EPYR_02640).
- 3-Carboxy-1-hydroxypropyl-ThPP + Enzyme N6-(lipoyl)lysine <=> [Dihydrolipoyllysine-residue succinyltransferase] S-succinyldihydrolipoyllysine + Thiamin diphosphate (R03316, EC 1.2.4.2). Catalysed by 2-oxoglutarate dehydrogenase E1 component: sucA.
- [Dihydrolipoyllysine-residue succinyltransferase] S-glutaryldihydrolipoyllysine => Enzyme N6-(dihydrolipoyl)lysine + Glutaryl-CoA. Glutaryl-CoA + Enzyme N6-(dihydrolipoyl)lysine <=> CoA + [Dihydrolipoyllysine-residue succinyltransferase] S-glutaryldihydrolipoyllysine (R02571, EC 2.3.1.61). Catalysed by 2-oxoglutarate dehydrogenase E2 component (dihydrolipoamide succinyltransferase): sucB (EPYR_02639).
- [Dihydrolipoyllysine-residue succinyltransferase] S-succinyldihydrolipoyllysine => Succinyl-CoA + Enzyme N6-(dihydrolipoyl)lysine. Succinyl-CoA + Enzyme N6-(dihydrolipoyl)lysine <=> CoA + [Dihydrolipoyllysine-residue succinyltransferase] S-succinyldihydrolipoyllysine (R02570, EC 2.3.1.61). Catalysed by 2-oxoglutarate dehydrogenase E2 component (dihydrolipoamide succinyltransferase): sucB.

Modules complete in this genome
- Glycine cleavage system (M00621)
- Pyruvate oxidation, pyruvate => acetyl-CoA (M00307)
- Lipoic acid biosynthesis, plants and bacteria, octanoyl-ACP => dihydrolipoyl-E2/H (M00881)
